Molybdopterin biosynthesis in Mycobacterium marinum M

Class: Cofactor biosynthesis. Proteins placed by automatic annotation (unreviewed entries).

Member: molybdopterin molybdotransferase (EC 2.10.1.1). Genes: moeA1 (MMAR_4520, B2HEA1), moeA2 (MMAR_0756, B2HQP6)
  adenylyl-molybdopterin + molybdate = Mo-molybdopterin + AMP + H(+) [RHEA:35047]
Member: cyclic pyranopterin monophosphate synthase (EC 4.6.1.17). Genes: moaC2 (MMAR_4668, B2HFA9)
  (8S)-3',8-cyclo-7,8-dihydroguanosine 5'-triphosphate = cyclic pyranopterin phosphate + diphosphate [RHEA:49580]
